Organism: Posidoniimonas corsicana. Proteins placed by automatic annotation (unreviewed entries).

Sub-pathway: D-glyceraldehyde 3-phosphate and acetaldehyde from 2-deoxy-alpha-D-ribose 1-phosphate
Step 2 of 2: deoxyribose-phosphate aldolase (EC 4.1.2.4). Genes: deoC (KOR34_00300, A0A5C5VAZ0)
  2-deoxy-D-ribose 5-phosphate = D-glyceraldehyde 3-phosphate + acetaldehyde [RHEA:12821]

Pathway: 2-deoxy-D-ribose 1-phosphate degradation (carbohydrate degradation) in Posidoniimonas corsicana.
